Pathway: Nucleotide excision repair - Rhizobium sullae
KEGG pathway rsul03420
Organism: Rhizobium sullae (Prokaryotes > Bacteria > Alphaproteobacteria > Rhizobium)
The steps and any description are KEGG's general ones. This genome's genes are matched to them by orthology.
Class: Genetic Information Processing > Replication and repair

[Genes]
mfd (N2599_08780): transcription-repair coupling factor [K03723; EC 5.6.2.4]
uvrA (N2599_08730): excinuclease ABC subunit UvrA [K03701]
uvrB (N2599_06985): excinuclease ABC subunit UvrB [K03702]
uvrC (N2599_04635): excinuclease ABC subunit UvrC [K03703]
N2599_01020: ATP-dependent helicase [K03657; EC 5.6.2.4]
N2599_05480: UvrD-helicase domain-containing protein [K03657; EC 5.6.2.4]
polA (N2599_19105): DNA polymerase I [K02335; EC 2.7.7.7]
ligA (N2599_05390): NAD-dependent DNA ligase LigA [K01972; EC 6.5.1.2]
